A KEGG organism pathway
Organism: Cebidichthys violaceus (monkeyface prickleback) (Eukaryotes > Animals > Fishes > other Teleostei)
Derived from the reference map by orthology, which does not show that the pathway is active here.

Reactions
* Lactosylceramide => iGb3-Cer. UDP-D-galactose + Lactosylceramide <=> UDP + iGb3-Cer (R11320, EC 2.4.1.87). Catalysed by alpha-1,3-galactosyltransferase 2: 137873833, 137882128.
* iGb4-Cer => (Gal)2 (GalNAc)2 (Glc)1 (Cer)1. UDP-N-acetyl-D-galactosamine + iGb4-Cer <=> UDP + G02977 (R11322, EC 2.4.1.88). Catalysed by globoside alpha-N-acetylgalactosaminyltransferase: 137879665, 137884088, 137887763.
* Globotriaosylceramide => Lactosylceramide. H2O + Globotriaosylceramide <=> D-Galactose + Lactosylceramide (R05961, EC 3.2.1.22). Catalysed by alpha-galactosidase: gla (137875676).
* Globoside => Globotriaosylceramide. H2O + Globoside <=> N-Acetyl-D-galactosamine + Globotriaosylceramide (R05963, EC 3.2.1.52). Catalysed by hexosaminidase: hexb (137869294), hexa (137881620).
* (Gal)4 (GalNAc)1 (Glc)1 (GlcNAc)1 (Cer)1 => (Gal)4 (GalNAc)1 (Glc)1 (GlcNAc)1 (LFuc)1 (Cer)1. GDP-L-fucose + G00103 <=> GDP + G00104 (R05904, EC 2.4.1.152). Catalysed by 4-galactosyl-N-acetylglucosaminide 3-alpha-L-fucosyltransferase: 137866523, 137877052, fut9a (137877802), 137881278.
* Galactosylgloboside => Monosialylgalactosylgloboside. CMP-N-acetylneuraminate + Galactosylgloboside <=> CMP + Monosialylgalactosylgloboside (R05967, EC 2.4.3.2). Catalysed by beta-galactoside alpha-2,3-sialyltransferase (sialyltransferase 4A): 137887960; beta-galactoside alpha-2,3-sialyltransferase (sialyltransferase 4B): st3gal2 (137880852).
* Monosialylgalactosylgloboside => V3(NeuAc)2-Gb5Cer. Monosialylgalactosylgloboside + CMP-N-acetylneuraminate <=> V3(NeuAc)2-Gb5Cer + CMP (R13175, EC 2.4.3.8). Catalysed by alpha-N-acetylneuraminate alpha-2,8-sialyltransferase (sialyltransferase 8A): st8sia1 (137880146).
* Globoside => Forssman antigen. UDP-N-acetyl-D-galactosamine + Globoside <=> UDP + Forssman antigen (R05965, EC 2.4.1.88). Catalysed by globoside alpha-N-acetylgalactosaminyltransferase: 137879665, 137884088, 137887763.
* Forssman antigen => Globoside. H2O + Forssman antigen <=> N-Acetyl-D-galactosamine + Globoside (R05966, EC 3.2.1.49). Catalysed by alpha-N-acetylgalactosaminidase: 137871174, 137891583.

The pathway described above: Glycosphingolipid biosynthesis - globo and isoglobo series - Cebidichthys violaceus (monkeyface prickleback)
KEGG pathway cve00603
Class: Metabolism > Glycan biosynthesis and metabolism
